MapMan bin: Cell cycle organisation > mitosis and meiosis > sister chromatid separation > cohesin regulator complex > mitotic-specific Kleisin-type component SCC1
Species: Asparagus officinalis
Database: MapMan bin assignment (PLAZA 5.0)
Identifier: 13.3.4.1.3
Parent bin: Cell cycle organisation > mitosis and meiosis > sister chromatid separation > cohesin regulator complex

Genes assigned to this bin (3):
- evm.TU.AsparagusV1_10.1445.V1.1
- evm.TU.AsparagusV1_05.3026.V1.1
- evm.TU.AsparagusV1_02.1003.V1.1
